Pathway: Galactose metabolism - Sarcophilus harrisii (Tasmanian devil)
KEGG pathway shr00052
Organism: Sarcophilus harrisii (Tasmanian devil) (Eukaryotes > Animals > Mammals > other Metatheria)
Projected from a reference pathway through KEGG orthologs, so not all of it need apply to this organism.
Class: Metabolism > Carbohydrate metabolism

Galactose degradation, Leloir pathway, galactose => alpha-D-glucose-1P (module M00632, partly present):
1. D-Galactose <=> alpha-D-Galactose (R10619, EC 5.1.3.3). Catalysed by aldose 1-epimerase: GALM (100931715).
2. alpha-D-Galactose => alpha-D-Galactose 1-phosphate. ATP + alpha-D-Galactose <=> ADP + alpha-D-Galactose 1-phosphate (R01092, EC 2.7.1.6). Catalysed by galactokinase: GALK1 (100918899).
3. alpha-D-Galactose 1-phosphate + UDP-glucose <=> UDP-alpha-D-galactose + D-Glucose 1-phosphate. Reaction R00955. No gene is listed for this step.
4. UDP-alpha-D-galactose <=> UDP-glucose. UDP-glucose <=> UDP-alpha-D-galactose (R00291, EC 5.1.3.2). Catalysed by UDP-glucose 4-epimerase: GALE (100920286).

Further reactions:
D-Galactose <=> Galactitol. D-Galactose + NADH + H+ <=> Galactitol + NAD+ (R01093, EC 1.1.1.21). Catalysed by aldehyde reductase: 100923275.
D-Tagatose 6-phosphate <=> D-Tagatose 1,6-bisphosphate. D-Tagatose 6-phosphate + ATP <=> D-Tagatose 1,6-bisphosphate + ADP (R03236, EC 2.7.1.11). Catalysed by 6-phosphofructokinase 1: PFKM (100926683), PFKL (100929505), PFKP (100932898).
D-Tagatose 6-phosphate <=> D-Tagatose 1,6-bisphosphate. CTP + D-Tagatose 6-phosphate <=> CDP + D-Tagatose 1,6-bisphosphate (R03237, EC 2.7.1.11). Catalysed by 6-phosphofructokinase 1: PFKM, PFKL, PFKP.
D-Tagatose 6-phosphate <=> D-Tagatose 1,6-bisphosphate. UTP + D-Tagatose 6-phosphate <=> UDP + D-Tagatose 1,6-bisphosphate (R03238, EC 2.7.1.11). Catalysed by 6-phosphofructokinase 1: PFKM, PFKL, PFKP.
D-Tagatose 6-phosphate <=> D-Tagatose 1,6-bisphosphate. ITP + D-Tagatose 6-phosphate <=> IDP + D-Tagatose 1,6-bisphosphate (R03239, EC 2.7.1.11). Catalysed by 6-phosphofructokinase 1: PFKM, PFKL, PFKP.
D-Galactose <=> Galactitol. D-Galactose + NADPH + H+ <=> Galactitol + NADP+ (R01095, EC 1.1.1.21). Catalysed by aldehyde reductase: 100923275.
UDP-alpha-D-galactose => Lactose. UDP-alpha-D-galactose + D-Glucose <=> UDP + Lactose (R00503, EC 2.4.1.22). Catalysed by alpha-lactalbumin: LALBA (100931076); beta-1,4-galactosyltransferase 1: B4GALT1 (100929465); beta-1,4-galactosyltransferase 2: B4GALT2 (100918732).
Lactose => alpha-D-Glucose + D-Galactose. Lactose + H2O <=> alpha-D-Glucose + D-Galactose (R01678, EC 3.2.1.108, 3.2.1.23). Catalysed by lactase-phlorizin hydrolase: LCT (100933904); beta-galactosidase: GLB1 (100921364).
alpha-D-Glucose <=> alpha-D-Glucose 6-phosphate. ATP + alpha-D-Glucose <=> ADP + alpha-D-Glucose 6-phosphate (R01786, EC 2.7.1.1, 2.7.1.2). Catalysed by hexokinase: HK3 (100919294), HK1 (100926799), 100930478, HKDC1 (116421983); glucokinase: GCK (100918168).
alpha-D-Glucose 6-phosphate <=> alpha-D-Glucose. alpha-D-Glucose 6-phosphate + H2O <=> alpha-D-Glucose + Orthophosphate (R01788, EC 3.1.3.9). Catalysed by glucose-6-phosphatase: G6PC1 (100916128), G6PC2 (100925165), G6PC3 (100930187).
alpha-D-Galactosyl-(1->3)-1D-myo-inositol <=> D-Galactose + myo-Inositol. alpha-D-Galactosyl-(1->3)-1D-myo-inositol + H2O <=> myo-Inositol + D-Galactose (R01194, EC 3.2.1.22). Catalysed by alpha-galactosidase: GLA (100928928).
Raffinose => Sucrose. Raffinose + H2O <=> D-Galactose + Sucrose (R01103, EC 3.2.1.22). Catalysed by alpha-galactosidase: GLA.
Sucrose => D-Glucose + D-Fructose. Sucrose + H2O <=> D-Fructose + D-Glucose (R00801, EC 3.2.1.10, 3.2.1.20, 3.2.1.48). Catalysed by sucrase-isomaltase: SI (100932100); maltase-glucoamylase: MGAM (100935157), 105750789; lysosomal alpha-glucosidase: GAA (100914209), 100933026; neutral alpha-glucosidase C: GANC (100918418).
Melibiose => D-Galactose + D-Glucose. Melibiose + H2O <=> D-Galactose + D-Glucose (R01101, EC 3.2.1.22). Catalysed by alpha-galactosidase: GLA.
Stachyose => D-Galactose + Raffinose. Stachyose + H2O <=> Raffinose + D-Galactose (R03634, EC 3.2.1.22). Catalysed by alpha-galactosidase: GLA.
D-Gal alpha 1->6D-Gal alpha 1->6D-Glucose => Melibiose + D-Galactose. D-Gal alpha 1->6D-Gal alpha 1->6D-Glucose + H2O <=> D-Galactose + Melibiose (R05549, EC 3.2.1.22). Catalysed by alpha-galactosidase: GLA.
D-Glucose 1-phosphate <=> UDP-glucose. UTP + D-Glucose 1-phosphate <=> Diphosphate + UDP-glucose (R00289, EC 2.7.7.9). Catalysed by UTP--glucose-1-phosphate uridylyltransferase: UGP2 (100924614).
D-Glucose 1-phosphate <=> alpha-D-Glucose 6-phosphate (R00959, EC 5.4.2.2). Catalysed by phosphoglucomutase: PGM1 (100914385); phosphoglucomutase / phosphopentomutase: PGM2 (100934907).
3-beta-D-Galactosyl-sn-glycerol <=> Glycerol + D-Galactose. 3-beta-D-Galactosyl-sn-glycerol + H2O <=> D-Galactose + Glycerol (R01104, EC 3.2.1.22). Catalysed by alpha-galactosidase: GLA.
Epimelibiose <=> D-Mannose + D-Galactose. Epimelibiose + H2O <=> D-Mannose + D-Galactose (R01329, EC 3.2.1.22). Catalysed by alpha-galactosidase: GLA.
Melibiitol <=> D-Sorbitol + D-Galactose. Melibiitol + H2O <=> D-Sorbitol + D-Galactose (R02926, EC 3.2.1.22). Catalysed by alpha-galactosidase: GLA.

Compounds on the reference map, across all species:
UDP-glucose; D-Glucose; UDP-alpha-D-galactose; D-Fructose 6-phosphate; Sucrose; D-Fructose; D-Glucose 1-phosphate; Glycerone phosphate; Glycerol; D-Glyceraldehyde 3-phosphate; D-Galactose; myo-Inositol; D-Mannose; Lactose; alpha-D-Glucose; alpha-D-Galactose 1-phosphate; Raffinose; D-Glyceraldehyde; alpha-D-Glucose 6-phosphate; D-Sorbitol; D-Tagatose; D-Galactonate; alpha-D-Galactose; D-Tagatose 6-phosphate; D-Galactose 6-phosphate; N-Acetyl-D-galactosamine; 2-Dehydro-3-deoxy-D-galactonate; alpha-D-Galactosyl-(1->3)-1D-myo-inositol; 2-Dehydro-3-deoxy-6-phospho-D-galactonate; Stachyose; Galactitol; D-Galactosamine; D-Galactono-1,5-lactone; D-Galactono-1,4-lactone; UDP-alpha-D-galactofuranose; D-Tagatose 1,6-bisphosphate; Lactose 6'-phosphate; Melibiitol; Epimelibiose; 3-beta-D-Galactosyl-sn-glycerol; Melibiose; D-Gal alpha 1->6D-Gal alpha 1->6D-Glucose; Galactan; Galactitol 1-phosphate; N-Acetyl-D-galactosamine 6-phosphate; D-Galactosamine 6-phosphate

Related pathways:
Glycolysis / Gluconeogenesis; Pentose phosphate pathway; Pentose and glucuronate interconversions; Fructose and mannose metabolism; Amino sugar and nucleotide sugar metabolism
